# Multi-process regulation > phosphatidylinositol and inositol phosphate system > degradation > phosphoinositide 3-phosphatase (PTEN)

Organism: Sorghum bicolor
Source: MapMan bin assignment (PLAZA 5.0)

Genes assigned to this bin (1):
- LOC8054522 (phosphatidylinositol 3,4,5-trisphosphate 3-phosphatase and protein-tyrosine-phosphatase PTEN2A)

Identifier: 27.5.2.5
Parent bin: Multi-process regulation > phosphatidylinositol and inositol phosphate system > degradation
